UMP biosynthesis via de novo pathway in candidate division MSBL1 archaeon SCGC-AAA259M10

Class: Pyrimidine metabolism. Proteins placed by automatic annotation (unreviewed entries).

Sub-pathway: (S)-dihydroorotate from bicarbonate
Step 1 of 3: carbamoyl-phosphate synthase (glutamine-hydrolyzing) (EC 6.3.5.5); glutaminase (EC 3.5.1.2). Genes: carA (AKJ40_02345, A0A133V077)
  hydrogencarbonate + L-glutamine + 2 ATP + H2O = carbamoyl phosphate + L-glutamate + 2 ADP + phosphate + 2 H(+) [RHEA:18633]
  L-glutamine + H2O = L-glutamate + NH4(+) [RHEA:15889]
Step 1 of 3: carbamoyl-phosphate synthase (glutamine-hydrolyzing) (EC 6.3.5.5); carbamoyl-phosphate synthase (ammonia) (EC 6.3.4.16). Genes: carB (AKJ40_02350, A0A133V079)
  hydrogencarbonate + L-glutamine + 2 ATP + H2O = carbamoyl phosphate + L-glutamate + 2 ADP + phosphate + 2 H(+) [RHEA:18633]
  hydrogencarbonate + NH4(+) + 2 ATP = carbamoyl phosphate + 2 ADP + phosphate + 2 H(+) [RHEA:18029]

Not placed at a step:
Member. Genes: pyrD (AKJ40_00545, A0A133V2Y7)
  (S)-dihydroorotate + A = orotate + AH2 [RHEA:18073]
